beta-Alanine metabolism - Mycolicibacterium anyangense
KEGG pathway many00410
Organism: Mycolicibacterium anyangense (Prokaryotes > Bacteria > Actinomycetota > Mycolicibacterium)
Projected from a reference pathway through KEGG orthologs, so not all of it need apply to this organism.
Class: Metabolism > Metabolism of other amino acids

## Reactions
Propanoyl-CoA <=> Propenoyl-CoA. Electron-transferring flavoprotein + Propanoyl-CoA <=> Reduced electron-transferring flavoprotein + Propenoyl-CoA (R04432, EC 1.3.8.1). Catalysed by butyryl-CoA dehydrogenase: MANY_41000.
Propanoyl-CoA <=> Propenoyl-CoA. Propanoyl-CoA + Oxygen <=> Propenoyl-CoA + Hydrogen peroxide (R12356, EC 1.3.3.6). Catalysed by acyl-CoA oxidase: MANY_19630.
Propenoyl-CoA <=> 3-Hydroxypropionyl-CoA. 3-Hydroxypropionyl-CoA <=> Propenoyl-CoA + H2O (R03045, EC 4.2.1.17). Catalysed by enoyl-CoA hydratase: echA17 (MANY_03260), echA12_2 (MANY_10790), MANY_21400, echA8 (MANY_27370); 3-hydroxyacyl-CoA dehydrogenase / enoyl-CoA hydratase / 3-hydroxybutyryl-CoA epimerase: fadB_1 (MANY_30520).
3-Oxopropanoate => Acetyl-CoA. 3-Oxopropanoate + CoA + NAD+ <=> Acetyl-CoA + CO2 + NADH + H+ (R00705, EC 1.2.1.18, 1.2.1.27). Catalysed by malonate-semialdehyde dehydrogenase (acetylating) / methylmalonate-semialdehyde dehydrogenase: mmsA_1 (MANY_13570), mmsA_2 (MANY_50260).
3-Oxopropanoate => Acetyl-CoA. 3-Oxopropanoate + CoA + NADP+ <=> Acetyl-CoA + CO2 + NADPH + H+ (R00706, EC 1.2.1.18). Catalysed by malonate-semialdehyde dehydrogenase (acetylating) / methylmalonate-semialdehyde dehydrogenase: mmsA_1, mmsA_2.
beta-Alanine <=> 3-Oxopropanoate. beta-Alanine + 2-Oxoglutarate <=> 3-Oxopropanoate + L-Glutamate (R00908, EC 2.6.1.19, 2.6.1.55). Catalysed by 4-aminobutyrate aminotransferase: MANY_47760; 4-aminobutyrate aminotransferase / (S)-3-amino-2-methylpropionate transaminase / 5-aminovalerate transaminase: gabT_1 (MANY_01050), gabT_2 (MANY_09090); taurine---2-oxoglutarate transaminase: MANY_13580.
beta-Alanine => Pantothenate. ATP + (R)-Pantoate + beta-Alanine <=> AMP + Diphosphate + Pantothenate (R02473, EC 6.3.2.1). Catalysed by pantoate--beta-alanine ligase: panC (MANY_33480).
L-Aspartate => beta-Alanine. L-Aspartate <=> beta-Alanine + CO2 (R00489, EC 4.1.1.11, 4.1.1.15). Catalysed by aspartate 1-decarboxylase: panD_1 (MANY_00030), panD_2 (MANY_33470), panD_3 (MANY_54120); glutamate decarboxylase: MANY_50750.
3-Aminopropanal => beta-Alanine. 3-Aminopropanal + NAD+ + H2O <=> beta-Alanine + NADH + H+ (R00904, EC 1.2.1.3). Catalysed by aldehyde dehydrogenase (NAD+): MANY_01660, MANY_02130, MANY_04840, MANY_08400, MANY_14940, MANY_15860, MANY_24610, MANY_24850, MANY_32000, MANY_41320, MANY_42480, MANY_43730.
4-Aminobutyraldehyde => 4-Aminobutanoate. 4-Aminobutyraldehyde + NAD+ + H2O <=> 4-Aminobutanoate + NADH + H+ (R02549, EC 1.2.1.3). Catalysed by aldehyde dehydrogenase (NAD+): MANY_01660, MANY_02130, MANY_04840, MANY_08400, MANY_14940, MANY_15860, MANY_24610, MANY_24850, MANY_32000, MANY_41320, MANY_42480, MANY_43730.
1,3-Diaminopropane => 3-Aminopropanal. 1,3-Diaminopropane + Oxygen + H2O <=> 3-Aminopropanal + Ammonia + Hydrogen peroxide (R03139, EC 1.4.3.21). Catalysed by primary-amine oxidase: MANY_05140.
